# External stimuli response > light > UV-B light > transcriptional regulator (HY5)

Organism: Selaginella moellendorffii
Source: MapMan bin assignment (PLAZA 5.0)

Genes assigned to this bin (2):
- SMO116G0018
- SMO146G0131

Identifier: 26.1.3.2
Parent bin: External stimuli response > light > UV-B light
